EIF5A hypusination in Metarhizium anisopliae BRIP 53293

Class: Protein modification. Proteins placed by automatic annotation (unreviewed entries).

Member: deoxyhypusine monooxygenase (EC 1.14.99.29). Genes: LIA1 (H634G_04627, A0A0D9P2N9)
  [eIF5A protein]-deoxyhypusine + AH2 + O2 = [eIF5A protein]-hypusine + A + H2O [RHEA:14101]
